# Cell division > meiotic recombination > meiotic crossover > class I interference-sensitive crossover pathway > MutS-gamma Holliday junction stabilizing heterodimer

Organism: Lotus japonicus
Source: MapMan bin assignment (MapMan store resource 543)

Cell division > meiotic recombination > meiotic crossover > class I interference-sensitive crossover pathway > MutS-gamma Holliday junction stabilizing heterodimer > component MSH4 (1):
- lotjagi2g1v0421600

Cell division > meiotic recombination > meiotic crossover > class I interference-sensitive crossover pathway > MutS-gamma Holliday junction stabilizing heterodimer > component MSH5 (1):
lotjagi1g1v0027200

Identifier: 13.3.5.1.3
Parent bin: Cell division > meiotic recombination > meiotic crossover > class I interference-sensitive crossover pathway
Child terms with annotated genes: Cell division > meiotic recombination > meiotic crossover > class I interference-sensitive crossover pathway > MutS-gamma Holliday junction stabilizing heterodimer > component MSH4 (1); Cell division > meiotic recombination > meiotic crossover > class I interference-sensitive crossover pathway > MutS-gamma Holliday junction stabilizing heterodimer > component MSH5 (1)
